Paraburkholderia_fungorum_MAG_01_testmultiplegenomes (TheMEMOLab/SalmonMicrobialGenomeAtlas_SMGA): Inositol phosphate metabolism
Organism: Paraburkholderia fungorum
4 reactions and 5 genes.

1. 5-deoxy-glucuronate isomerase (EC 5.3.1.-) (5DGCLURI)
   5-Deoxy glucuronic acid <=> 2-deoxy-5-keto-D-gluconic acid  (cytosol)
   Genes: Paraburkholderia_fungorum_MAG_01__testmultiplegenomes.RAST.CDS.387

2. 2-Deoxy-5-Keto-D-gluconate kinase (D5KGK), EC 2.7.1.92
   ATP + 2-deoxy-5-keto-D-gluconic acid => ADP + 6-phosphonato-5-dehydro-2-deoxy-D-gluconate(3-) + proton  (cytosol)
   Genes: Paraburkholderia_fungorum_MAG_01__testmultiplegenomes.RAST.CDS.384

3. inositol 2 dehydrogenase (INS2D), EC 1.1.1.18
   myo-inositol + Nicotinamide adenine dinucleotide => 2-Inosose + proton + Nicotinamide adenine dinucleotide - reduced  (cytosol)
   Genes: (Paraburkholderia_fungorum_MAG_01__testmultiplegenomes.RAST.CDS.376 or Paraburkholderia_fungorum_MAG_01__testmultiplegenomes.RAST.CDS.377) or (Paraburkholderia_fungorum_MAG_01__testmultiplegenomes.RAST.CDS.377 or Paraburkholderia_fungorum_MAG_01__testmultiplegenomes.RAST.CDS.376)

4. 2-Inosose dehydratase (2INSD), EC 4.2.1.44
   2-Inosose => D-2,3-Diketo 4-deoxy-epi-inositol + Water  (cytosol)
   Genes: Paraburkholderia_fungorum_MAG_01__testmultiplegenomes.RAST.CDS.386